A KEGG organism pathway
Organism: Nocardioides jishulii (Prokaryotes > Bacteria > Actinomycetota > Nocardioides)
The steps and any description are KEGG's general ones. This genome's genes are matched to them by orthology.
Only part of this genome's gene assignments is listed here.

Reactions
UDP-N-acetyl-alpha-D-glucosamine => UDP-N-acetyl-3-(1-carboxyvinyl)-D-glucosamine. Phosphoenolpyruvate + UDP-N-acetyl-alpha-D-glucosamine <=> UDP-N-acetyl-3-(1-carboxyvinyl)-D-glucosamine + Orthophosphate (R00660, EC 2.5.1.7). Catalysed by UDP-N-acetylglucosamine 1-carboxyvinyltransferase: FCL41_08575.
UDP-N-acetyl-3-(1-carboxyvinyl)-D-glucosamine => UDP-N-acetylmuramate. UDP-N-acetylmuramate + NAD+ <=> UDP-N-acetyl-3-(1-carboxyvinyl)-D-glucosamine + NADH + H+ (R03191, EC 1.3.1.98). Catalysed by UDP-N-acetylmuramate dehydrogenase: FCL41_14635.
UDP-N-acetylmuramate => UDP-N-acetylmuramoyl-L-alanine. ATP + UDP-N-acetylmuramate + L-Alanine <=> ADP + Orthophosphate + UDP-N-acetylmuramoyl-L-alanine (R03193, EC 6.3.2.8). Catalysed by UDP-N-acetylmuramate--alanine ligase: FCL41_06300.
UDP-N-acetylmuramoyl-L-alanine => UDP-N-acetylmuramoyl-L-alanyl-D-glutamate. ATP + UDP-N-acetylmuramoyl-L-alanine + D-Glutamate <=> ADP + Orthophosphate + UDP-N-acetylmuramoyl-L-alanyl-D-glutamate (R02783, EC 6.3.2.9). Catalysed by UDP-N-acetylmuramoylalanine--D-glutamate ligase: FCL41_06285.
UDP-N-acetylmuramoyl-L-alanyl-gamma-D-glutamyl-L-lysine + D-Alanyl-D-alanine => UDPMurNAc(oyl-L-Ala-D-gamma-Glu-L-Lys-D-Ala-D-Ala). ATP + UDP-N-acetylmuramoyl-L-alanyl-gamma-D-glutamyl-L-lysine + D-Alanyl-D-alanine <=> ADP + Orthophosphate + UDPMurNAc(oyl-L-Ala-D-gamma-Glu-L-Lys-D-Ala-D-Ala) (R04573, EC 6.3.2.10). Catalysed by UDP-N-acetylmuramoyl-tripeptide--D-alanyl-D-alanine ligase: FCL41_06275.
UDPMurNAc(oyl-L-Ala-D-gamma-Glu-L-Lys-D-Ala-D-Ala) + di-trans,poly-cis-Undecaprenyl phosphate => MurAc(oyl-L-Ala-D-gamma-Glu-L-Lys-D-Ala-D-Ala)-diphospho-undecaprenol. UDPMurNAc(oyl-L-Ala-D-gamma-Glu-L-Lys-D-Ala-D-Ala) + di-trans,poly-cis-Undecaprenyl phosphate <=> UMP + MurAc(oyl-L-Ala-D-gamma-Glu-L-Lys-D-Ala-D-Ala)-diphospho-undecaprenol (R05629, EC 2.7.8.13). Catalysed by phospho-N-acetylmuramoyl-pentapeptide-transferase: FCL41_06280.
MurAc(oyl-L-Ala-D-gamma-Glu-L-Lys-D-Ala-D-Ala)-diphospho-undecaprenol => Undecaprenyl-diphospho-N-acetylmuramoyl-(N-acetylglucosamine)-L-alanyl-gamma-D-glutamyl-L-lysyl-D-alanyl-D-alanine. MurAc(oyl-L-Ala-D-gamma-Glu-L-Lys-D-Ala-D-Ala)-diphospho-undecaprenol + UDP-N-acetyl-alpha-D-glucosamine <=> Undecaprenyl-diphospho-N-acetylmuramoyl-(N-acetylglucosamine)-L-alanyl-gamma-D-glutamyl-L-lysyl-D-alanyl-D-alanine + UDP (R05662, EC 2.4.1.227). Catalysed by UDP-N-acetylglucosamine--N-acetylmuramyl-(pentapeptide) pyrophosphoryl-undecaprenol N-acetylglucosamine transferase: murG (FCL41_06295).
UDP-N-acetylmuramoyl-L-alanyl-D-glutamate => UDP-N-acetylmuramoyl-L-alanyl-gamma-D-glutamyl-meso-2,6-diaminopimelate. ATP + UDP-N-acetylmuramoyl-L-alanyl-D-glutamate + meso-2,6-Diaminoheptanedioate <=> ADP + Orthophosphate + UDP-N-acetylmuramoyl-L-alanyl-gamma-D-glutamyl-meso-2,6-diaminopimelate (R02788, EC 6.3.2.13). Catalysed by UDP-N-acetylmuramoyl-L-alanyl-D-glutamate--2,6-diaminopimelate ligase: FCL41_06270.
UDP-N-acetylmuramoyl-L-alanyl-gamma-D-glutamyl-meso-2,6-diaminopimelate + D-Alanyl-D-alanine => UDP-N-acetylmuramoyl-L-alanyl-D-glutamyl-6-carboxy-L-lysyl-D-alanyl-D-alanine. ATP + UDP-N-acetylmuramoyl-L-alanyl-gamma-D-glutamyl-meso-2,6-diaminopimelate + D-Alanyl-D-alanine <=> ADP + Orthophosphate + UDP-N-acetylmuramoyl-L-alanyl-D-glutamyl-6-carboxy-L-lysyl-D-alanyl-D-alanine (R04617, EC 6.3.2.10). Catalysed by UDP-N-acetylmuramoyl-tripeptide--D-alanyl-D-alanine ligase: FCL41_06275.
UDP-N-acetylmuramoyl-L-alanyl-D-glutamyl-6-carboxy-L-lysyl-D-alanyl-D-alanine + di-trans,poly-cis-Undecaprenyl phosphate => Undecaprenyl-diphospho-N-acetylmuramoyl-L-alanyl-D-glutamyl-meso-2,6-diaminopimeloyl-D-alanyl-D-alanine. UDP-N-acetylmuramoyl-L-alanyl-D-glutamyl-6-carboxy-L-lysyl-D-alanyl-D-alanine + di-trans,poly-cis-Undecaprenyl phosphate <=> UMP + Undecaprenyl-diphospho-N-acetylmuramoyl-L-alanyl-D-glutamyl-meso-2,6-diaminopimeloyl-D-alanyl-D-alanine (R05630, EC 2.7.8.13). Catalysed by phospho-N-acetylmuramoyl-pentapeptide-transferase: FCL41_06280.
Undecaprenyl-diphospho-N-acetylmuramoyl-L-alanyl-D-glutamyl-meso-2,6-diaminopimeloyl-D-alanyl-D-alanine => Undecaprenyl-diphospho-N-acetylmuramoyl-(N-acetylglucosamine)-L-alanyl-D-glutamyl-meso-2,6-diaminopimeloyl-D-alanyl-D-alanine. Undecaprenyl-diphospho-N-acetylmuramoyl-L-alanyl-D-glutamyl-meso-2,6-diaminopimeloyl-D-alanyl-D-alanine + UDP-N-acetyl-alpha-D-glucosamine <=> Undecaprenyl-diphospho-N-acetylmuramoyl-(N-acetylglucosamine)-L-alanyl-D-glutamyl-meso-2,6-diaminopimeloyl-D-alanyl-D-alanine + UDP (R05032, EC 2.4.1.227). Catalysed by UDP-N-acetylglucosamine--N-acetylmuramyl-(pentapeptide) pyrophosphoryl-undecaprenol N-acetylglucosamine transferase: murG.
UDP-N-acetylmuramoyl-L-alanine => UDP-N-acetyl-alpha-D-muramoyl-L-alanyl-L-glutamate. ATP + UDP-N-acetylmuramoyl-L-alanine + L-Glutamate <=> ADP + Orthophosphate + UDP-N-acetyl-alpha-D-muramoyl-L-alanyl-L-glutamate (R12272, EC 6.3.2.53). Catalysed by UDP-N-acetylmuramoyl-L-alanine---L-glutamate ligase: murD (FCL41_11765).
UDP-N-acetyl-alpha-D-muramoyl-L-alanyl-L-glutamate => UDP-N-acetylmuramoyl-L-alanyl-D-glutamate. ATP + UDP-N-acetyl-alpha-D-muramoyl-L-alanyl-L-glutamate + H2O <=> AMP + Diphosphate + UDP-N-acetylmuramoyl-L-alanyl-D-glutamate (R12271, EC 5.1.1.23). Catalysed by UDP-N-acetyl-alpha-D-muramoyl-L-alanyl-L-glutamate epimerase: FCL41_11760.
UDP-N-acetyl-3-(1-carboxyvinyl)-D-glucosamine => UDP-N-acetylmuramate. UDP-N-acetylmuramate + NADP+ <=> UDP-N-acetyl-3-(1-carboxyvinyl)-D-glucosamine + NADPH + H+ (R03192, EC 1.3.1.98). Catalysed by UDP-N-acetylmuramate dehydrogenase: FCL41_14635.
D-Alanine <=> D-Alanyl-D-alanine. ATP + 2 D-Alanine <=> ADP + Orthophosphate + D-Alanyl-D-alanine (R01150, EC 6.3.2.4). Catalysed by D-alanine-D-alanine ligase: FCL41_05410.
trans,trans-Farnesyl diphosphate => di-trans,poly-cis-Undecaprenyl diphosphate. trans,trans-Farnesyl diphosphate + 8 Isopentenyl diphosphate <=> di-trans,poly-cis-Undecaprenyl diphosphate + 8 Diphosphate (R06447, EC 2.5.1.31). Catalysed by undecaprenyl diphosphate synthase: FCL41_10890.
di-trans,poly-cis-Undecaprenyl diphosphate => di-trans,poly-cis-Undecaprenyl phosphate. di-trans,poly-cis-Undecaprenyl diphosphate + H2O <=> di-trans,poly-cis-Undecaprenyl phosphate + Orthophosphate (R05627, EC 3.6.1.27). Catalysed by undecaprenyl-diphosphatase: FCL41_08370.

Other genes on the map
FCL41_06265: penicillin-binding protein 2 [K03587; EC 3.4.16.4]
FCL41_00145: FtsW/RodA/SpoVE family cell cycle protein [K03588; EC 2.4.99.28]
mrdA (FCL41_04840): penicillin-binding protein 2 [K05515; EC 3.4.16.4]
rodA (FCL41_04845): peptidoglycan glycosyltransferase [K05837; EC 2.4.99.28]
dacB (FCL41_15235): D-alanyl-D-alanine carboxypeptidase/D-alanyl-D-alanine-endopeptidase [K07259; EC 3.4.16.4, 3.4.21.-]

This pathway is Peptidoglycan biosynthesis - Nocardioides jishulii.
KEGG pathway noi00550
Class: Metabolism > Glycan biosynthesis and metabolism
